XMP biosynthesis via de novo pathway in Caballeronia glebae

Class: Purine metabolism. Proteins placed by automatic annotation (unreviewed entries).

Sub-pathway: XMP from IMP
Step 1 of 1: IMP dehydrogenase (EC 1.1.1.205). Genes: guaB (AWB82_04598, A0A158BV21)
  IMP + NAD(+) + H2O = XMP + NADH + H(+) [RHEA:11708]
